Pathway: DNA replication - Pseudomonas mucidolens
KEGG pathway pmud03030
Organism: Pseudomonas mucidolens (Prokaryotes > Bacteria > other Gammaproteobacteria > Pseudomonas)
Projected from a reference pathway through KEGG orthologs, so not all of it need apply to this organism.
Class: Genetic Information Processing > Replication and repair

A complex network of interacting proteins and enzymes is required for DNA replication. Generally, DNA replication follows a multistep enzymatic pathway. At the DNA replication fork, a DNA helicase (DnaB or MCM complex) precedes the DNA synthetic machinery and unwinds the duplex parental DNA in cooperation with the SSB or RPA. On the leading strand, replication occurs continuously in a 5 to 3 direction, whereas on the lagging strand, DNA replication occurs discontinuously by synthesis and joining of short Okazaki fragments. In prokaryotes, the leading strand replication apparatus consists of a DNA polymerase (pol III core), a sliding clamp (beta), and a clamp loader (gamma delta complex). The DNA primase (DnaG) is needed to form RNA primers. Normally, during replication of the lagging-strand DNA template, an RNA primer is removed either by an RNase H or by the 5 to 3 exonuclease activity of DNA pol I, and the DNA ligase joins the Okazaki fragments. In eukaryotes, three DNA polymerases (alpha, delta, and epsilon) have been identified. DNA primase forms a permanent complex with DNA polymerase alpha. PCNA and RFC function as a clamp and a clamp loader. FEN 1 and RNase H1 remove the RNA from the Okazaki fragments and DNA ligase I joins the DNA.

Genes:
* dnaQ (NCTC8068_02693): DNA polymerase III subunit epsilon [K02342; EC 2.7.7.7]
* polC_1 (NCTC8068_03910): DNA polymerase III subunit epsilon [K02342; EC 2.7.7.7]
* polC_2 (NCTC8068_04600): exonuclease family protein [K02342; EC 2.7.7.7]
* polC_3 (NCTC8068_04926): putative DNA poymerase [K02342; EC 2.7.7.7]
* dnaE (NCTC8068_01198): DNA polymerase III subunit alpha [K02337; EC 2.7.7.7]
* dnaX (NCTC8068_01630): DNA polymerase III subunits gamma and tau [K02343; EC 2.7.7.7]
* holB (NCTC8068_01466): DNA polymerase III subunit delta' [K02341; EC 2.7.7.7]
* holA (NCTC8068_04633): DNA polymerase III subunit delta [K02340; EC 2.7.7.7]
* holC (NCTC8068_04294): DNA polymerase III subunit chi [K02339; EC 2.7.7.7]
* dnaN (NCTC8068_00002): DNA polymerase III subunit beta [K02338; EC 2.7.7.7]
* dnaB (NCTC8068_00540): replicative DNA helicase [K02314; EC 5.6.2.3]
* dnaG (NCTC8068_04865): DNA primase [K02316; EC 2.7.7.101]
* ssb_1 (NCTC8068_04758): single-strand DNA-binding protein [K03111]
* rnhA (NCTC8068_02694): ribonuclease H [K03469; EC 3.1.26.4]
* rnhB (NCTC8068_01196): ribonuclease HII [K03470; EC 3.1.26.4]
* polA (NCTC8068_00077): DNA polymerase I [K02335; EC 2.7.7.7]
* ligA (NCTC8068_01621): NAD-dependent DNA ligase [K01972; EC 6.5.1.2]
* ligB (NCTC8068_05004): NAD-dependent DNA ligase LigB [K01972; EC 6.5.1.2]
